5-phospho-alpha-D-ribose 1-diphosphate biosynthesis in Azotobacter vinelandii DJ

Class: Metabolic intermediate biosynthesis. Proteins placed by automatic annotation (unreviewed entries).

Sub-pathway: 5-phospho-alpha-D-ribose 1-diphosphate from D-ribose 5-phosphate (route I)
Step 1 of 1: ribose-phosphate diphosphokinase (EC 2.7.6.1). Genes: prs (Avin_41520, C1DEV5)
  D-ribose 5-phosphate + ATP = 5-phospho-alpha-D-ribose 1-diphosphate + AMP + H(+) [RHEA:15609]
